Organism: Homo sapiens

Components:
INTS6L (Integrator complex subunit 6-like, UniProt Q5JSJ4)
NABP2 (SOSS complex subunit B1, UniProt Q9BQ15)
INIP (SOSS complex subunit C, UniProt Q9NRY2)

hu.MAP: huMAP3_01200.1
Evidence: machine learning method evidence used in automatic assertion (ECO:0008004)

Complex: Predicted complex INIP-INTS6L-NABP2
Complex Portal accession: CPX-17419